# Nicotine addiction - Nomascus leucogenys (northern white-cheeked gibbon)
KEGG pathway nle05033
Organism: Nomascus leucogenys (northern white-cheeked gibbon) (Eukaryotes > Animals > Mammals > Primates)
Projected from a reference pathway through KEGG orthologs, so not all of it need apply to this organism.
Class: Human Diseases > Substance dependence

Nicotine is one of the main psychoactive ingredients in tobacco that contributes to the harmful tobacco smoking habit. A common feature of addictive drugs, including nicotine, is that they increase dopamine (DA) release in the nucleus accumbens (NAc). The principal dopaminergic projections to NAc arise from neurons in the ventral tegmental area (VTA). In the VTA, alpha6- and alpha4beta2-containing nAChRs (alpha6*-AChRs and alpha4beta2*-AChRs, respectively) are located on GABAergic terminals and provide inhibitory inputs onto DAergic neuons, while alpha7*-nAChRs are located on glutamatergic terminals and activation of these receptors enhances glutamate release and increases excitability of DAergic neurons. Nicotine acts as an agonist to activate and desensitize these nicotinic acetylcholine receptors (nAChRs). After a short exposure to nicotine, alpha6*- and alpha4beta2*- nAChRs on GABAergic afferents are desensitized, decreasing GABA release and decreasing local inhibition of DA neurons. But the alpha7*-nAChRs on glutamatergic afferents remain active and enhance glutamate excitation of the DA neurons, leading to increased DA release in the NAc -and so facilitate the reinforcing effects of nicotine.

[Interactions and regulation (reference wiring, genes placed by orthology)]
* Acetylcholine activates CHRNA6.
* Nicotine binds CHRNA6.
* 4-Aminobutanoate activates GABRA5 group (GABRA5, GABRA6, GABRA1, GABRA2, GABRA4, GABRA3, GABRB2, GABRB3, GABRB1, GABRG2, GABRG1, GABRG3, GABRD, GABRE, GABRQ, GABRP, GABRR1, GABRR3, 100591160 [GABRR]).
* Acetylcholine activates CHRNA4/CHRNB2.
* Nicotine binds CHRNA4/CHRNB2.
* Acetylcholine activates CHRNA7.
* Nicotine activates CHRNA7.
* L-Glutamate activates GRIN1 group (GRIN1, GRIN2A, GRIN2B, GRIN2D, GRIN3A, GRIN3B, 100607001 [GRIN2C], 115838268 [GRIN2C]) and GRIA1 group (GRIA1, GRIA2, GRIA3, GRIA4).

[Genes]
* CACNA1A (100602682): voltage-dependent P/Q-type calcium channel subunit alpha-1A isoform X1 [K04344]
* CHRNA4 (100588141): neuronal acetylcholine receptor subunit alpha-4 isoform X1 [K04806]
* CHRNA6 (100591999): nicotinic acetylcholine receptor alpha-6 [K04808]
* CHRNA7 (100588609): neuronal acetylcholine receptor subunit alpha-7 isoform X1 [K04809]
* CHRNB2 (100604733): neuronal acetylcholine receptor subunit beta-2 isoform X1 [K04813]
* CACNA1B (100584807): voltage-dependent N-type calcium channel subunit alpha-1B isoform X1 [K04849]
* GABRA5 (100585179): gamma-aminobutyric acid receptor subunit alpha [K05175]
* GABRA6 (100585387): gamma-aminobutyric acid receptor subunit alpha [K05175]
* GABRA1 (100586058): gamma-aminobutyric acid receptor subunit alpha [K05175]
* GABRA2 (100590918): gamma-aminobutyric acid receptor subunit alpha [K05175]
* GABRA4 (100592841): gamma-aminobutyric acid receptor subunit alpha [K05175]
* GABRA3 (100592909): gamma-aminobutyric acid receptor subunit alpha [K05175]
* GABRB2 (100583951): gamma-aminobutyric acid receptor subunit beta [K05181]
* GABRB3 (100587224): gamma-aminobutyric acid receptor subunit beta [K05181]
* GABRB1 (100592273): gamma-aminobutyric acid receptor subunit beta [K05181]
* GABRD (100585340): gamma-aminobutyric acid receptor subunit delta [K05184]
* GABRE (100591227): gamma-aminobutyric acid receptor subunit epsilon [K05185]
* GABRG2 (100587063): gamma-aminobutyric acid receptor subunit gamma [K05186]
* GABRG1 (100590582): gamma-aminobutyric acid receptor subunit gamma [K05186]
* GABRG3 (100596679): gamma-aminobutyric acid receptor subunit gamma [K05186]
* GABRP (100602999): gamma-aminobutyric acid receptor subunit pi [K05189]
* GABRR1 (100590143): gamma-aminobutyric acid receptor subunit rho [K05190]
* 100591160: gamma-aminobutyric acid receptor subunit rho [K05190]
* GABRR3 (100605532): gamma-aminobutyric acid receptor subunit rho [K05190]
* GABRQ (100593800): gamma-aminobutyric acid receptor subunit theta [K05192]
* GRIA1 (100604936): glutamate receptor 1 isoform X1 [K05197]
* GRIA2 (100587219): glutamate receptor 2 isoform X4 [K05198]
* GRIA3 (100596839): glutamate receptor 3 isoform X1 [K05199]
* GRIA4 (100590437): glutamate receptor 4 isoform X3 [K05200]
* GRIN1 (100607572): glutamate receptor ionotropic, NMDA 1 isoform X1 [K05208]
* GRIN2A (100584731): glutamate receptor ionotropic, NMDA 2A isoform X1 [K05209]
* GRIN2B (100594244): glutamate receptor ionotropic, NMDA 2B [K05210]
* 100607001: glutamate receptor ionotropic, NMDA 2C [K05211]
* 115838268: glutamate receptor ionotropic, NMDA 2C [K05211]
* GRIN2D (100589972): glutamate receptor ionotropic, NMDA 2D [K05212]
* GRIN3A (100607215): glutamate receptor ionotropic, NMDA 3A [K05213]
* GRIN3B (100600108): glutamate receptor ionotropic, NMDA 3B [K05214]
* SLC17A8 (100586734): vesicular glutamate transporter 3 isoform X1 [K12302]
* SLC17A6 (100587650): vesicular glutamate transporter 2 [K12302]
* SLC17A7 (100599485): vesicular glutamate transporter 1 [K12302]
* SLC32A1 (100590105): vesicular inhibitory amino acid transporter [K15015]
